Organism: Physcomitrium patens
Source: MapMan bin assignment (MapMan store resource 542)

Genes assigned to this bin (2):
- pp3c12_8210v3.1
- pp3c4_21130v3.1

MapMan bin: Protein homeostasis > protein quality control > ER Quality Control (ERQC) machinery > BiP chaperone system > ERdj3B-BiP-SDF2 chaperone complex > co-chaperone component ERdj3b
Identifier: 19.1.1.2.1.2
Parent bin: Protein homeostasis > protein quality control > ER Quality Control (ERQC) machinery > BiP chaperone system > ERdj3B-BiP-SDF2 chaperone complex
